A KEGG organism pathway
Organism: Trachypithecus francoisi (Francois's langur) (Eukaryotes > Animals > Mammals > Primates)
Derived from the reference map by orthology, which does not show that the pathway is active here.

Interactions and regulation (reference wiring, genes placed by orthology)
* Key: -> activation, -| inhibition, => induced expression, =| repressed expression, --- binding, -+- dissociation, ..> indirect effect, -/- lost interaction, ... state change.
* F11R group (F11R, JAM2, JAM3, IGSF5) --- TJP1
* ADAM17 -> HBEGF
* HBEGF -> EGFR
* CXCL8 -> CXCR1/117094540 [CXCR2]
* CXCR1/117094540 [CXCR2] ..> ADAM10
* ADAM10 -> HBEGF
* CSK -| SRC/LYN
* PAK1 -> MAP3K14
* PAK1 ..> MAP2K4 (phosphorylation)
* MAP3K14 -> the complex of CHUK + IKBKG + IKBKB (phosphorylation)
* MAP2K4 -> MAPK9/MAPK8/MAPK10 (phosphorylation)
* MAPK9/MAPK8/MAPK10 -> JUN
* JUN => CXCL8; 117085487 [CXCL1_2_3]/117085490 [CXCL1_2_3]/117085495 [CXCL1_2_3]
* CHUK phosphorylates NFKBIA
* NFKBIA -+- NFKB1/RELA
* NFKB1/RELA => CCL5; 117085487 [CXCL1_2_3]/117085490 [CXCL1_2_3]/117085495 [CXCL1_2_3]; CXCL8
* IKBKB phosphorylates NFKBIA
* MAPK13 group (MAPK13, MAPK14, MAPK12, MAPK11) => CXCL8; 117085487 [CXCL1_2_3]/117085490 [CXCL1_2_3]/117085495 [CXCL1_2_3]
* PTPRZ1 ..> GIT1 (phosphorylation)
* NOD1 ..> NFKB1/RELA
* ATP6V1H group (ATP6V1H, ATP6V1A, ATP6V0D2, ATP6V0D1, ATP6V1B1, ATP6V1B2, ATP6V1C2, ATP6V1C1, ATP6V1D, ATP6V1E2, ATP6V1E1, ATP6V1F, ATP6V1G3, ATP6V1G2, ATP6V1G1, ATP6V0E1, ATP6V0E2, ATP6V0A1, ATP6V0A4, TCIRG1, ATP6V0A2, ATP6V0C, ATP6V0B, ATP6AP1, 117092750 [ATPeV1E], 117094413 [ATPeV1E], 117090216 [ATPeV1F], 117069127 [ATPeV1G], 117079218 [ATPeV1G], 117085883 [ATPeV1G], 117092065 [ATPeV1G], 117093896 [ATPeV1G], 117097165 [ATPeV1G], 117083942 [ATPeV0E], 117093551 [ATPeV0E], 117087227 [ATPeV0C]) is linked to H+ (relation type not given)

Genes
* PLCG1 (117068778): 1-phosphatidylinositol 4,5-bisphosphate phosphodiesterase gamma-1 isoform X1 [K01116; EC 3.1.4.11]
* ATP6V1H (117078738): V-type proton ATPase subunit H isoform X1 [K02144]
* ATP6V1A (117083502): V-type proton ATPase catalytic subunit A [K02145; EC 7.1.2.2]
* ATP6V0D2 (117079117): V-type proton ATPase subunit d 2 [K02146]
* ATP6V0D1 (117087949): V-type proton ATPase subunit d 1 isoform X1 [K02146]
* ATP6V1B1 (117061986): V-type proton ATPase subunit B, kidney isoform [K02147]
* ATP6V1B2 (117092887): V-type proton ATPase subunit B, brain isoform [K02147]
* ATP6V1C2 (117062727): V-type proton ATPase subunit C 2 isoform X1 [K02148]
* ATP6V1C1 (117079180): V-type proton ATPase subunit C 1 [K02148]
* ATP6V1D (117069445): V-type proton ATPase subunit D [K02149]
* ATP6V1E2 (117062361): V-type proton ATPase subunit E 2 [K02150]
* 117092750: V-type H+-transporting ATPase subunit E [K02150]
* 117094413: V-type H+-transporting ATPase subunit E [K02150]
* ATP6V1E1 (117096074): V-type proton ATPase subunit E 1 [K02150]
* ATP6V1F (117073458): V-type proton ATPase subunit F [K02151]
* 117090216: V-type H+-transporting ATPase subunit F [K02151]
* 117069127: V-type H+-transporting ATPase subunit G [K02152]
* ATP6V1G3 (117075585): V-type proton ATPase subunit G 3 isoform X1 [K02152]
* 117079218: V-type H+-transporting ATPase subunit G [K02152]
* 117085883: V-type H+-transporting ATPase subunit G [K02152]
* ATP6V1G2 (117086928): V-type proton ATPase subunit G 2 [K02152]
* 117092065: V-type H+-transporting ATPase subunit G [K02152]
* 117093896: V-type H+-transporting ATPase subunit G [K02152]
* 117097165: V-type H+-transporting ATPase subunit G [K02152]
* ATP6V1G1 (117098782): V-type proton ATPase subunit G 1 [K02152]
* ATP6V0E1 (117065466): V-type proton ATPase subunit e 1 [K02153]
* ATP6V0E2 (117073469): V-type proton ATPase subunit e 2 [K02153]
* 117083942: V-type H+-transporting ATPase subunit e [K02153]
* 117093551: V-type H+-transporting ATPase subunit e [K02153]
* ATP6V0A1 (117066958): V-type proton ATPase 116 kDa subunit a isoform X1 [K02154]
* ATP6V0A4 (117072778): V-type proton ATPase 116 kDa subunit a isoform X1 [K02154]
* TCIRG1 (117080939): V-type proton ATPase 116 kDa subunit a isoform X1 [K02154]
* ATP6V0A2 (117089206): V-type proton ATPase 116 kDa subunit a [K02154]
* 117087227: V-type H+-transporting ATPase 16kDa proteolipid subunit [K02155]
* ATP6V0C (117097785): V-type proton ATPase 16 kDa proteolipid subunit [K02155]
* 117075139: caspase-3-like isoform X1 [K02187; EC 3.4.22.56]
* 117083313: caspase-3-like isoform X1 [K02187; EC 3.4.22.56]
* CASP3 (117086196): caspase-3 isoform X1 [K02187; EC 3.4.22.56]
* NFKB1 (117085710): nuclear factor NF-kappa-B p105 subunit isoform X1 [K02580]
* ATP6V0B (117092718): V-type proton ATPase 21 kDa proteolipid subunit isoform X1 [K03661]
* ATP6AP1 (117089163): V-type proton ATPase subunit S1 [K03662]
* CXCR1 (117094539): C-X-C chemokine receptor type 1 [K04175]
* EGFR (117073506): epidermal growth factor receptor isoform X1 [K04361; EC 2.7.10.1]
* RAC1 (117073672): ras-related C3 botulinum toxin substrate 1 isoform X1 [K04392]
* 117085754: ras-related C3 botulinum toxin substrate 1-like [K04392]
* 117063724: cell division control protein 42 homolog [K04393]
* CDC42 (117093160): cell division control protein 42 homolog isoform X1 [K04393]
* PAK1 (117081589): serine/threonine-protein kinase PAK 1 isoform X1 [K04409; EC 2.7.11.1]
* MAP2K4 (117067678): dual specificity mitogen-activated protein kinase kinase 4 isoform X1 [K04430; EC 2.7.12.2]
* MAPK9 (117065429): mitogen-activated protein kinase 9 isoform X1 [K04440; EC 2.7.11.24]
* MAPK8 (117082864): mitogen-activated protein kinase 8 isoform X1 [K04440; EC 2.7.11.24]
* MAPK10 (117085362): mitogen-activated protein kinase 10 isoform X1 [K04440; EC 2.7.11.24]
* MAPK13 (117087120): mitogen-activated protein kinase 13 isoform X1 [K04441; EC 2.7.11.24]
* MAPK14 (117087121): mitogen-activated protein kinase 14 isoform X1 [K04441; EC 2.7.11.24]
* MAPK12 (117096273): mitogen-activated protein kinase 12 isoform X1 [K04441; EC 2.7.11.24]
* MAPK11 (117096276): mitogen-activated protein kinase 11 [K04441; EC 2.7.11.24]
* JUN (117091985): transcription factor AP-1 [K04448]
* MAP3K14 (117066854): mitogen-activated protein kinase kinase kinase 14 [K04466; EC 2.7.11.25]
* CHUK (117068535): inhibitor of nuclear factor kappa-B kinase subunit alpha isoform X1 [K04467; EC 2.7.11.10]
* NFKBIA (117069810): NF-kappa-B inhibitor alpha [K04734]
* RELA (117081405): transcription factor p65 [K04735]
* 117094540: C-X-C chemokine receptor type 2 [K05050]
* MET (117073436): hepatocyte growth factor receptor [K05099; EC 2.7.10.1]
* 117085487: C-X-C motif chemokine 3-like [K05505]
* 117085490: growth-regulated alpha protein-like isoform X1 [K05505]
* 117085495: growth-regulated alpha protein isoform X1 [K05505]
* TJP1 (117070956): tight junction protein ZO-1 isoform X1 [K05701]
* SRC (117068749): proto-oncogene tyrosine-protein kinase Src [K05704; EC 2.7.10.2]
* CSK (117070363): tyrosine-protein kinase CSK [K05728; EC 2.7.10.4]
* GIT1 (117067633): G protein-coupled receptor kinase interactor 1 [K05737]
* LYN (117079186): tyrosine-protein kinase Lyn isoform X1 [K05854; EC 2.7.10.2]
* PLCG2 (117088112): 1-phosphatidylinositol 4,5-bisphosphate phosphodiesterase gamma-2 [K05859; EC 3.1.4.11]
* ADAM17 (117062750): disintegrin and metalloproteinase domain-containing protein 17 isoform X1 [K06059; EC 3.4.24.86]
* F11R (117074389): junctional adhesion molecule A [K06089]
* ADAM10 (117070589): disintegrin and metalloproteinase domain-containing protein 10 isoform X1 [K06704; EC 3.4.24.81]
* JAM2 (117095626): junctional adhesion molecule B [K06735]
* JAM3 (117081764): junctional adhesion molecule C [K06785]
* IGSF5 (117096761): LOW QUALITY PROTEIN: immunoglobulin superfamily member 5 [K06786]
* IKBKB (117095630): inhibitor of nuclear factor kappa-B kinase subunit beta isoform X1 [K07209; EC 2.7.11.10]
* IKBKG (117078341): LOW QUALITY PROTEIN: NF-kappa-B essential modulator [K07210]
* PTPN11 (117089376): tyrosine-protein phosphatase non-receptor type 11 isoform X1 [K07293; EC 3.1.3.48]
* PTPRZ1 (117072334): receptor-type tyrosine-protein phosphatase zeta isoform X1 [K08114; EC 3.1.3.48]
* HBEGF (117065760): heparin-binding EGF-like growth factor [K08523]
* NOD1 (117073664): nucleotide-binding oligomerization domain-containing protein 1 [K08727]
* CXCL8 (117085498): interleukin-8 [K10030]
* CCL5 (117067484): C-C motif chemokine 5 [K12499]

Name of this pathway: Epithelial cell signaling in Helicobacter pylori infection - Trachypithecus francoisi (Francois's langur)
KEGG pathway tfn05120
Class: Human Diseases > Infectious disease: bacterial
